D-glucarate degradation in Microbacterium saccharophilum

Class: Carbohydrate acid metabolism. Proteins placed by automatic annotation (unreviewed entries).

Sub-pathway: 2,5-dioxopentanoate from D-glucarate
Step 2 of 2: 5-dehydro-4-deoxyglucarate dehydratase (EC 4.2.1.41). Genes: FVP74_00040 (A0A5C8I624)
  5-dehydro-4-deoxy-D-glucarate + H(+) = 2,5-dioxopentanoate + CO2 + H2O [RHEA:24608]
